# Peroxisome - Mycobacterium kokjensenii
KEGG pathway mkk04146
Organism: Mycobacterium kokjensenii (Prokaryotes > Bacteria > Actinomycetota > Mycolicibacter)
The steps and any description are KEGG's general ones. This genome's genes are matched to them by orthology.
Only part of this genome's gene assignments is listed here.
Class: Cellular Processes > Transport and catabolism

Peroxisomes are essential organelles that play a key role in redox signalling and lipid homeostasis. They contribute to many crucial metabolic processes such as fatty acid oxidation, biosynthesis of ether lipids and free radical detoxification. The biogenesis of peroxisomes starts with the early peroxins PEX3, PEX16 and PEX19 and proceeds via several steps. The import of membrane proteins into peroxisomes needs PEX19 for recognition, targeting and insertion via docking at PEX3. Matrix proteins in the cytosol are recognized by peroxisomal targeting signals (PTS) and transported to the docking complex at the peroxisomal membrane. Peroxisomes' deficiencies lead to severe and often fatal inherited peroxisomal disorders (PD). PDs are usually classified in two groups. The first group is disorders of peroxisome biogenesis which include Zellweger syndrome, and the second group is single peroxisomal enzyme deficiencies.

[Genes]
* nudC (MU0083_002709): NAD+ diphosphatase [K03426; EC 3.6.1.22]
